Pathway: Lipopolysaccharide biosynthesis - Novacetimonas hansenii
KEGG pathway kha00540
Organism: Novacetimonas hansenii (Prokaryotes > Bacteria > Alphaproteobacteria > Novacetimonas)
Genes are placed on KEGG's reference pathway by orthology. The organism may not use every step.
Class: Metabolism > Glycan biosynthesis and metabolism

## KDO2-lipid A biosynthesis, Raetz pathway, LpxL-LpxM type (module M00060, partly present)
Step 1: UDP-N-acetyl-alpha-D-glucosamine => UDP-3-O-(3-hydroxytetradecanoyl)-N-acetylglucosamine. (3R)-3-Hydroxytetradecanoyl-[acyl-carrier protein] + UDP-N-acetyl-alpha-D-glucosamine <=> Acyl-carrier protein + UDP-3-O-(3-hydroxytetradecanoyl)-N-acetylglucosamine (R04567, EC 2.3.1.129). Catalysed by UDP-N-acetylglucosamine acyltransferase: lpxA (IFJ82_12515).
Step 2: UDP-3-O-(3-hydroxytetradecanoyl)-N-acetylglucosamine => UDP-3-O-(3-hydroxytetradecanoyl)-D-glucosamine. UDP-3-O-(3-hydroxytetradecanoyl)-N-acetylglucosamine + H2O <=> UDP-3-O-(3-hydroxytetradecanoyl)-D-glucosamine + Acetate (R04587, EC 3.5.1.108). Catalysed by UDP-3-O-[3-hydroxymyristoyl] N-acetylglucosamine deacetylase: IFJ82_06420.
Step 3: UDP-3-O-(3-hydroxytetradecanoyl)-D-glucosamine => UDP-2,3-bis(3-hydroxytetradecanoyl)glucosamine. UDP-3-O-(3-hydroxytetradecanoyl)-D-glucosamine + (3R)-3-Hydroxytetradecanoyl-[acyl-carrier protein] <=> UDP-2,3-bis(3-hydroxytetradecanoyl)glucosamine + Acyl-carrier protein (R04550, EC 2.3.1.191). Catalysed by UDP-3-O-[3-hydroxymyristoyl] glucosamine N-acyltransferase: lpxD (IFJ82_12525).
Step 4: UDP-2,3-bis(3-hydroxytetradecanoyl)glucosamine => Lipid X. UDP-2,3-bis(3-hydroxytetradecanoyl)glucosamine + H2O <=> UMP + Lipid X (R04549, EC 3.6.1.54). Catalysed by UDP-2,3-diacylglucosamine hydrolase: lpxI (IFJ82_12510).
Step 5: UDP-2,3-bis(3-hydroxytetradecanoyl)glucosamine + Lipid X => Lipid A disaccharide. UDP-2,3-bis(3-hydroxytetradecanoyl)glucosamine + Lipid X <=> UDP + Lipid A disaccharide (R04606, EC 2.4.1.182). Catalysed by lipid-A-disaccharide synthase: lpxB (IFJ82_06740).
Step 6: Lipid A disaccharide => 2,3,2'3'-Tetrakis(3-hydroxytetradecanoyl)-D-glucosaminyl-1,6-beta-D-glucosamine 1,4'-bisphosphate. ATP + Lipid A disaccharide <=> ADP + 2,3,2'3'-Tetrakis(3-hydroxytetradecanoyl)-D-glucosaminyl-1,6-beta-D-glucosamine 1,4'-bisphosphate (R04657, EC 2.7.1.130). Catalysed by tetraacyldisaccharide 4'-kinase: lpxK (IFJ82_07230).
Step 7: 2,3,2'3'-Tetrakis(3-hydroxytetradecanoyl)-D-glucosaminyl-1,6-beta-D-glucosamine 1,4'-bisphosphate => 3-Deoxy-D-manno-octulosonyl-lipid IV(A). 2,3,2'3'-Tetrakis(3-hydroxytetradecanoyl)-D-glucosaminyl-1,6-beta-D-glucosamine 1,4'-bisphosphate + CMP-3-deoxy-D-manno-octulosonate <=> 3-Deoxy-D-manno-octulosonyl-lipid IV(A) + CMP (R04658, EC 2.4.99.12). Catalysed by 3-deoxy-D-manno-octulosonic-acid transferase: IFJ82_07235.
Step 8: 3-Deoxy-D-manno-octulosonyl-lipid IV(A) => KDO2-lipid IVA. 3-Deoxy-D-manno-octulosonyl-lipid IV(A) + CMP-3-deoxy-D-manno-octulosonate <=> KDO2-lipid IVA + CMP (R05074, EC 2.4.99.13). Catalysed by 3-deoxy-D-manno-octulosonic-acid transferase: IFJ82_07235.
Step 9: KDO2-lipid IVA => Lauroyl-KDO2-lipid IV(A). Dodecanoyl-[acyl-carrier protein] + KDO2-lipid IVA <=> Lauroyl-KDO2-lipid IV(A) + Acyl-carrier protein (R05146, EC 2.3.1.241). Catalysed by Kdo2-lipid IVA lauroyltransferase/acyltransferase: IFJ82_07225.
Step 10: Lauroyl-KDO2-lipid IV(A) => KDO2-lipid A. Reaction R05075. No gene is listed for this step.

## Further reactions
* Octadecanoyl-[acyl-carrier protein] + H. pylori KDO2-lipid IVA <=> Stearoyl-KDO2-lipid IVA + Acyl-carrier protein (R12193, EC 2.3.1.-). Catalysed by Kdo2-lipid IVA lauroyltransferase/acyltransferase: IFJ82_07225.
* 3-Deoxy-D-manno-octulosonyl-lipid IV(A) + CMP-3-deoxy-D-manno-octulosonate <=> Di[3-deoxy-D-manno-octulosonyl]-lipid IV(A) + CMP (R06285, EC 2.4.99.13). Catalysed by 3-deoxy-D-manno-octulosonic-acid transferase: IFJ82_07235.
